D-phenylglycine degradation in Candidatus Caccopulliclostridium gallistercoris
Subsystem of SRR22360817_bin.1 (ParkinsonLab/Chicken_microbiome), a genome-scale metabolic model of Candidatus Caccopulliclostridium gallistercoris. It holds 6 reactions and 1 gene.
The model file names no subsystems; reactions are grouped by the subsystem or pathway that their identifiers have in BiGG, VMH, KEGG or MetaCyc, so a group may be only a fragment of its pathway.

reaction | equation | compartment | EC | gene rule | PMID
4-hydroxybenzaldehyde:NAD+ oxidoreductase | H2O + NAD + p-Hydroxybenzaldehyde ⇌ 2 H+ + NADH + 4-Hydroxybenzoate | cytosol | 1.2.1.28 | k141_37086_1140_1 | -
Benzaldehyde:NAD+ oxidoreductase | H2O + NAD + Benzaldehyde ⇌ 2 H+ + NADH + Benzoate | cytosol | 1.2.1.28 | k141_37086_1140_1 | -
p-Methylbenzaldehyde:NADP+ oxidoreductase | H2O + NADP + p-Tolualdehyde ⇌ 2 H+ + NADPH + Toluate | cytosol | 1.2.1.7 | k141_37086_1140_1 | -
rxn03934 | H2O + NADP + o-Tolualdehyde ⇌ 2 H+ + NADPH + o-Toluate | cytosol | 1.2.1.7 | k141_37086_1140_1 | -
rxn03935 | H2O + NADP + m-Tolualdehyde ⇌ 2 H+ + NADPH + m-toluate | cytosol | 1.2.1.7 | k141_37086_1140_1 | -
3-hydroxybenzaldehyde:NAD+ oxidoreductase | H2O + NAD + 3-Hydroxybenzaldehyde ⇌ 2 H+ + NADH + 3-Hydroxybenzoate | cytosol | 1.2.1.28 | k141_37086_1140_1 | -